Organism: Tarenaya hassleriana
Source: MapMan bin assignment (PLAZA 5.0)

Protein factor (2):
THA.LOC104800843, THA.LOC104818521

Protein factor (1):
THA.LOC104815391

Protein factor (2):
THA.LOC104802332, THA.LOC104804129

Protein factor (2):
THA.LOC104800410 THA.LOC104812513

Protein factor (1):
THA.LOC104801181

MapMan bin: RNA processing > pre-mRNA splicing > U2-type-intron-specific major spliceosome > U5 small nuclear ribonucleoprotein particle (snRNP)
Identifier: 16.2.1.4
Parent bin: RNA processing > pre-mRNA splicing > U2-type-intron-specific major spliceosome
Child terms with annotated genes: RNA processing > pre-mRNA splicing > U2-type-intron-specific major spliceosome > U5 small nuclear ribonucleoprotein particle (snRNP) > protein factor (U5-15kDa/YLS8) (2); RNA processing > pre-mRNA splicing > U2-type-intron-specific major spliceosome > U5 small nuclear ribonucleoprotein particle (snRNP) > protein factor (SNU114/U5-116kDa) (1); RNA processing > pre-mRNA splicing > U2-type-intron-specific major spliceosome > U5 small nuclear ribonucleoprotein particle (snRNP) > protein factor (snRNP40/U5-40kDa) (2); RNA processing > pre-mRNA splicing > U2-type-intron-specific major spliceosome > U5 small nuclear ribonucleoprotein particle (snRNP) > protein factor (PRPF8/SUS2) (2); RNA processing > pre-mRNA splicing > U2-type-intron-specific major spliceosome > U5 small nuclear ribonucleoprotein particle (snRNP) > protein factor (PRPF6/PRP1/STA1) (1)
